Myo-inositol degradation into acetyl-CoA in Alicyclobacillus vulcanalis

Class: Polyol metabolism. Proteins placed by automatic annotation (unreviewed entries).

Sub-pathway: acetyl-CoA from myo-inositol
Step 1 of 7: inositol 2-dehydrogenase (EC 1.1.1.18); D-chiro-inositol 1-dehydrogenase (EC 1.1.1.369). Genes: iolG (SAMN05421799_1098, A0A1N7NLX1)
  myo-inositol + NAD(+) = scyllo-inosose + NADH + H(+) [RHEA:16949]
  1D-chiro-inositol + NAD(+) = scyllo-inosine + NADH + H(+) [RHEA:25832]
Step 7 of 7: methylmalonate-semialdehyde dehydrogenase (CoA acylating) (EC 1.2.1.27). Genes: iolA (SAMN05421799_1093, A0A1N7NLG7)
  3-oxopropanoate + NAD(+) + CoA + H2O = hydrogencarbonate + acetyl-CoA + NADH + H(+) [RHEA:76615]
  2-methyl-3-oxopropanoate + NAD(+) + CoA + H2O = propanoyl-CoA + hydrogencarbonate + NADH + H(+) [RHEA:20804]
